# Cldn7
Organism: Rattus norvegicus (translated from human by orthology)
Evidence: text mining, prediction, high-throughput screens or automatic expansion of pathway diagrams; not curated as such by hand
Identifier: Q9Z1L1
Protein name: Claudin-7

Text-mined or predicted regulation:
A6HI87 induces transcription of Cldn7 [ExTRI; PMID 19277896]
A6IXY6 represses transcription of Cldn7 [GEREDB, ReMap, DoRothEA confidence D; PMID 18519685]
Grhl3 induces transcription of Cldn7 [ExTRI; PMID 19277896]
Hnf4a induces transcription of Cldn7 [GEREDB, PAZAR, DoRothEA confidence D; PMID 15541721]
Ssrp1 (FACT complex subunit SSRP1) induces transcription of Cldn7 [ExTRI; PMID 18519685]
Transcription factors without a cited paper, each regulates transcription of Cldn7: Egr1, Tfap2c [PAZAR, DoRothEA confidence D]; Sp4 [ReMap, DoRothEA confidence D]